Gut microbiome atlas model msp_1064: beta-Alanine metabolism
Organism: unclassified Veillonellaceae (metagenomic species pangenome msp_1064)
4 reactions.
The model file names no subsystems; reactions are grouped by the subsystem or pathway that their identifiers have in BiGG, VMH, KEGG or MetaCyc, so a group may be only a fragment of its pathway.

1. L-Aspartate 1-carboxy-lyase, EC 4.1.1.11, 4.1.1.15
   L-Aspartate + H+ => CO2 + beta-Alanine  (cytosol)

2. beta-Aminopropion aldehyde:NAD+ oxidoreductase, EC 1.2.1.3
   H2O + NAD + 3-Aminopropanal => NADH + 2 H+ + beta-Alanine  (cytosol)

3. 3-Hydroxypropionyl-CoA hydro-lyase, EC 4.2.1.17
   3-Hydroxypropanoyl-CoA <=> H2O + Acrylyl-CoA  (cytosol)

4. Propanoyl-CoA:(acceptor) 2,3-oxidoreductase, EC 1.3.99.3
   Acrylyl-CoA + FADH2 => FAD + Propionyl-CoA  (cytosol)